RNA biosynthesis > RNA polymerase II-dependent transcription > transcription elongation > ELONGATOR transcription elongation complex > component ELP1
Quercus lobata, MapMan bin assignment (PLAZA 5.0)

Identifier: 15.3.5.2.1
Parent bin: RNA biosynthesis > RNA polymerase II-dependent transcription > transcription elongation > ELONGATOR transcription elongation complex

Genes assigned to this bin (1):
- ABO1 (IKI3 family protein)
